mRNA processing
Organism: Danio rerio. WikiPathways WP411.
This pathway was inferred from Homo sapiens pathway WP411.gpml (WP411_r137478) with a 86.0% conversion rate.
Classified as: transcription pathway; spliceosome pathway

This process describes the conversion of precursor messenger RNA into mature messenger RNA (mRNA). 
The pre-mRNA molecule undergoes three main modifications. These modifications are 5' capping, 3' polyadenylation, and RNA splicing, which occur in the cell nucleus before the RNA is translated.

5' Capping: Capping of the pre-mRNA involves the addition of 7-methylguanosine (m7G) to the 5' end. The cap protects the 5' end of the primary RNA transcript from attack by ribonucleases that have specificity to the 3'5' phosphodiester bonds.

3' Processing: The pre-mRNA processing at the 3' end of the RNA molecule involves cleavage of its 3' end and then the addition of about 200 adenine residues to form a poly(A) tail. As the poly(A) tails is synthesised, it binds multiple copies of poly(A) binding protein, which protects the 3'end from ribonuclease digestion.

Splicing: RNA splicing is the process by which introns, regions of RNA that do not code for protein, are removed from the pre-mRNA and the remaining exons connected to re-form a single continuous molecule. 

Description adapted from Wikipedia: http://en.wikipedia.org/wiki/Post-transcriptional_modification

Pathway adapted from http://www.reactome.org.

Proteins on this pathway have targeted assays available via the CPTAC Assay Portal.

How the pathway is wired (the order is not curated; it follows the arrows of the diagram):
1. 3' -> 3'; 5'
2. 3'; 5' -> 5'
3. iPo; Primary RNA transcript; 3'; Rngtt (capping enzyme); Rnmt (methyltransferase); 5'; 5'; 3'; 5'; Polr2a -> 5' G cap; pre-mRNA; hnRNPs; 3'
4. 5' G cap; pre-mRNA; hnRNPs; 3' -> U2 snRNP
5. (prpf4, U4 snRNA, snu13a) is linked to snRNP Sm core complex
6. (Rnu6 RNA, snu13a, prpf4, smx5 (lsm2)) is linked to snRNP Sm core complex
7. (prpf6, snrnp40, U5 snRNA, txnl4a) is linked to snRNP Sm core complex
8. (snu13a, smx5 (lsm2), prpf8, eftud2) is linked to snRNP Sm core complex
9. SR-binding sites -> Regulation of Alternative Splicing
10. Kinases Phosphorylating RS domains? -> SR-kinases

Also drawn, without a connecting line: (u2af1, u2af2a); (sf3a2, sf3a1, sf3a3); (sf3b5, sf3b3, sf3b2, sf3b4, sf3b1); (srsf9, srsf1a, srsf6b, srsf3a, srsf2a, srsf5b, srsf7b); (snrpa1, SNRPB2); (rngtt, supt5h, polr2a, rnmt); (snrpd3l, snrpd1, snrpd2, snrpf, snrpe, snrpg, snrpb); (cstf3, cstf2, CSTF2T, cstf1); (hnrnpm, hnrnpa1b, HNRPA2B1, hnrnpr, HNRPH2, hnrnpub, HNRPA3P1, hnrpkl, hnrnpd, hnrnpabb, HNRPC, HNRPL, RBMX, HNRPH1); (ncbp2, NCBP1); (cpsf3, cpsf4, cpsf2, cpsf1); (U1 snRNA, snrnp70, snrpa); nudt21; pabpn1; clp1; papola; dhx9; fus; rbm5; mettl3; ybx1; cd2bp2; sugp1; smc1al; RNU2; srsf4; cdc40; ATP; dnajc8; dhx38; prpf8; phf5a; ptbp1b; clk4b; ddx1; dicer1; clk2a; ddx20; clk4a; dhx8; prpf18; dhx15; celf1; prpf4bb; dhx16; rbm39a; srpk1b; nono; FP236318.3 (srpk2); xrn2; celf4; pskh1; spop; CABZ01018956.1; prpf3; ptbp2a; prpf40a; ppm1g; rbm17; prmt1; lsm7; sfswap; prmt2; SNRPN; tra2b; pcbp2; zgc:153681 (nxf1a); srek1; sfpq; SFRS14; clasrp; tmed10; rnps1; srsf10b; SRRM1; srp54

Members (116): prpf4, snrpa1, rbm17, snrpd3l, ncbp2, dnajc8, rngtt, snrpd1, sf3a2, snrpd2, xrn2, dhx16, hnrnpm, hnrnpa1b, CABZ01018956.1, spop, phf5a, sf3b5, hnrnpr, prpf6, ybx1, srsf9, sugp1, snu13a, sf3b3, prpf40a, pskh1, snrpb2, snrnp40, hnrnpub, pcbp2, lsm7, ddx1, srpk1b, u2af1, tra2b, srpk2, hnrpkl, supt5h, srp54, prpf4bb, celf1, srsf1a, clp1, snrpf, mettl3, srsf6b, nxf1a, sf3b2, sfpq, rbm5, prpf3, srsf10b, cstf3, papola, hnrnpd, cpsf3, hnrnpabb, clasrp, polr2a, dicer1, pabpn1, prmt1, cpsf4, sfswap, srsf3a, sf3a1, cd2bp2, lsm2, tmed10, cpsf2, cpsf1, srsf2a, ppm1g, nudt21, sf3b4, cstf2, dhx38, srek1, srsf4, clk2a, prpf8, sf3a3, clk4a, sf3b1, prmt2, ddx20, nono, celf4, srsf5b, prpf18, ptbp1b, cstf1, u2af2a, srsf7b, dhx9, srrm1, rnmt, snrpe, cdc40, snrpg, rbmx, snrpb, smc1al, snrnp70, txnl4a, ncbp1, dhx8, clk4b, ptbp2a, eftud2, rbm39a, snrpa, fus, rnps1, dhx15

Compounds: GMP, ATP

Diagram labels: Note: New participating members shown at each step; right click on blue text for detailed information; (1); mRNA Capping; (2); Processing of Intron-Containing Pre-mRNA; (3); mRNA 3'-end processing; CPSF; CstF; (2c); mRNA splicing (major pathway); CF I; Poly(A)-binding protein II; Formation of the Spliceosomal E complex; CF II; U1 snRNP; Poly(A) polymerase alpha; (2a); Internal methylation of mRNA; U2AF; RNA helicase A; Cap Binding; Serine/Argenine Rich Proteins(SR); Additional Factors; mRNA polyadenylation; Cleavage of mRNA at the 3'-end; Methylation of mRNA; snRNP Sm core complex; Cleavage at the 3'-Splice-Site and Exon Ligation; Poly(A)pb II; Poly(A) pol; (2b); Formation of pre-mRNPs; degraded; heterogeneous nuclear ribonucleoproteins; exon 1; exon 2; AAAAAAA; Spt5; Formation of the Spliceosomal A complex; YYYY; U2 snRNP; SR-proteins; U2 snRNPs; splicing factor SF3B; CFI; splicing factor SF3A; RNA helicase; SF3b14b; Accessory Proteins; SR protein kinases; splicesome associated helicases; RNAi pathway; Formation of the Spliceosomal B complex; U4:U5:U6 tri-snRNP complex; Lariat Formation and 5'-Splice Site Cleavage; Misc.; U4 snRNP; U6 snRNP; U5 snRNP; mRNA splice site selection; SR protein phosphatases; Formation of the active Spliceosomal C complex; hnRNP regulators; Additional SR proteins; U4/U6; SR-binding sites; Putative Alternative Splicing Regulators; SR-phosphatases; intron; Formation of the Spliceosomal C complex; SR-repressor proteins
Notes on components:
- U4 snRNA: GenBank sequence: M10328, M18004
- Rnu6 RNA: GenBank sequence: M10329
- srsf9: PMID: 12738786, PMID: 12024014 (associated with hnRNP A1 splicing)
- sugp1: inferred from: SURP 2, G patch protein, UniProt:O60378
- pskh1: PMID: 12466556
- srpk1b: PMID: 12773558
- FP236318.3 (srpk2): PMID: 12773558
- srp54: PMID: 14729963
- srsf1a: Antagonist splicing factor
- U5 snRNA: GenBank sequence: AB021173
- U1 snRNA: GenBank sequence: J00645
- srsf10b: FUSI MOUSE PMID: 11684676
- RNU2: GenBank sequence: K00027
- ppm1g: PMID: 12773558
- srek1: PMID: 14559993. SRrp86 is a unique member of the SR protein superfamily containing one RNA recognition motif and two serine-arginine (SR)-rich domains separated by an unusual glutamic acid-lysine (EK)-rich region. Previously, we showed that SRrp86 could regulate alternative splicing by both positively and negatively modulating the activity of other SR proteins and that the unique EK domain could inhibit both constitutive and alternative splicing. These functions were most consistent with the model in which SRrp86 functions by interacting with and thereby modulating the activity of target proteins. To identify the specific proteins that interact with SRrp86, we used a yeast two-hybrid library screen and immunoprecipitation coupled to mass spectrometry. We show that SRrp86 interacts with all of the core SR proteins, as well as a subset of other splicing regulatory proteins, including SAF-B, hnRNP G, YB-1, and p72. In contrast to previous results that showed activation of SRp20 by SRrp86, we now show that SAF-B, hnRNP G, and 9G8 all antagonize the activity of SRrp86. Overall, we conclude that not only does SRrp86 regulate SR protein activity but that it is, in turn, regulated by other splicing factors to control alternative splice site selection.
- rnps1: PMID: 14729963
References:
- Carmody SR et al. (2009) mRNA nuclear export at a glance. J Cell Sci. PMID 19494120